Lipoprotein biosynthesis (signal peptide cleavage) in Candidatus Rhodobacter oscarellae

Class: Protein modification. Proteins placed by automatic annotation (unreviewed entries).

Other members. Genes: lspA (AIOL_000309, A0A0J9EC09)
